Organism: Phytopseudomonas straminea. Proteins placed by automatic annotation (unreviewed entries).

Sub-pathway: UMP from uracil
Step 1 of 1: uracil phosphoribosyltransferase (EC 2.4.2.9). Genes: upp (SAMN05216372_10774, A0A1I1X6Q8)
  UMP + diphosphate = 5-phospho-alpha-D-ribose 1-diphosphate + uracil [RHEA:13017]

Pathway: UMP biosynthesis via salvage pathway (pyrimidine metabolism) in Phytopseudomonas straminea.
